A KEGG organism pathway
Organism: Corynebacterium camporealensis (Prokaryotes > Bacteria > Actinomycetota > Corynebacterium)
Genes are placed on KEGG's reference pathway by orthology. The organism may not use every step.

Reaction sequence 1
(1) D-Fructose 6-phosphate <=> D-Mannose 6-phosphate. D-Mannose 6-phosphate <=> D-Fructose 6-phosphate (R00772, EC 5.3.1.8). Catalysed by mannose-6-phosphate isomerase: manA (UL81_03120).
(2) D-Mannose 6-phosphate <=> D-Mannose 1-phosphate (R01818, EC 5.4.2.8). Catalysed by phosphomannomutase: UL81_03075, pmmB (UL81_08335).
(3) D-Mannose 1-phosphate => GDP-mannose. GTP + D-Mannose 1-phosphate <=> Diphosphate + GDP-mannose (R00885, EC 2.7.7.13). Catalysed by mannose-1-phosphate guanylyltransferase: UL81_03055.

Further reactions
- D-Fructose => D-Fructose 6-phosphate. ATP + D-Fructose <=> ADP + D-Fructose 6-phosphate (R00760, EC 2.7.1.4). Catalysed by fructokinase: cscK (UL81_01865).
- D-Fructose 6-phosphate => D-Fructose 1,6-bisphosphate. ATP + D-Fructose 6-phosphate <=> ADP + D-Fructose 1,6-bisphosphate (R00756, EC 2.7.1.11). Catalysed by ATP-dependent phosphofructokinase / diphosphate-dependent phosphofructokinase: pfkA (UL81_05165).
- D-Fructose 1,6-bisphosphate => D-Fructose 6-phosphate. D-Fructose 1,6-bisphosphate + H2O <=> D-Fructose 6-phosphate + Orthophosphate (R00762, EC 3.1.3.11). Catalysed by fructose-1,6-bisphosphatase II: glpX (UL81_04355).
- D-Fructose 6-phosphate <=> D-Fructose 1,6-bisphosphate. Diphosphate + D-Fructose 6-phosphate <=> Orthophosphate + D-Fructose 1,6-bisphosphate (R00764, EC 2.7.1.90). Catalysed by ATP-dependent phosphofructokinase / diphosphate-dependent phosphofructokinase: pfkA.
- D-Fructose 1,6-bisphosphate <=> D-Glyceraldehyde 3-phosphate. D-Fructose 1,6-bisphosphate <=> Glycerone phosphate + D-Glyceraldehyde 3-phosphate (R01068, EC 4.1.2.13). Catalysed by fructose-bisphosphate aldolase, class II: fba (UL81_10345).
- D-Glyceraldehyde 3-phosphate <=> Glycerone phosphate (R01015, EC 5.3.1.1). Catalysed by triosephosphate isomerase (TIM): tpiA (UL81_06285).
- D-Fructose 1-phosphate <=> Glycerone phosphate + D-Glyceraldehyde (R02568, EC 4.1.2.13). Catalysed by fructose-bisphosphate aldolase, class II: fba.
- D-Fructose 1-phosphate => D-Fructose 1,6-bisphosphate. ATP + D-Fructose 1-phosphate <=> ADP + D-Fructose 1,6-bisphosphate (R13203, EC 2.7.1.56). Catalysed by 1-phosphofructokinase: fruK (UL81_06945).
- D-Fructose => D-Fructose 1-phosphate. Protein N(pi)-phospho-L-histidine + D-Fructose <=> Protein histidine + D-Fructose 1-phosphate (R03232, EC 2.7.1.202). Catalysed by fructose PTS system EIIBC or EIIC component: ptsF (UL81_06950).
- D-Allose 6-phosphate <=> D-Allulose 6-phosphate (R09030, EC 5.3.1.6). Catalysed by ribose 5-phosphate isomerase B: rpiB (UL81_08940).

Name of this pathway: Fructose and mannose metabolism - Corynebacterium camporealensis
KEGG pathway ccj00051
Class: Metabolism > Carbohydrate metabolism

Modules complete in this genome
- GDP-Man biosynthesis, Fru-6P => GDP-Man (M01000)
